MapMan bin: Vesicle trafficking > ER export trafficking > protein cargo receptor activities > P24 GPI-anchor protein cargo receptor complex > component p24-delta
Species: Hordeum vulgare
Database: MapMan bin assignment (PLAZA 5.0)
Identifier: 22.1.2.1.2
Parent bin: Vesicle trafficking > ER export trafficking > protein cargo receptor activities > P24 GPI-anchor protein cargo receptor complex

Genes assigned to this bin (4):
- Horvu_MOREX_6H01G502800
- Horvu_MOREX_5H01G390200
- Horvu_MOREX_7H01G194000
- Horvu_MOREX_2H01G186800
